Pathway: Tryptophan metabolism - Tenacibaculum polynesiense
KEGG pathway tpoy00380
Organism: Tenacibaculum polynesiense (Prokaryotes > Bacteria > Bacteroidota > Tenacibaculum)
The steps and any description are KEGG's general ones. This genome's genes are matched to them by orthology.
Only part of this genome's gene assignments is listed here.
Class: Metabolism > Amino acid metabolism

Tryptophan metabolism, tryptophan => kynurenine => 2-aminomuconate (module M00038, partly present)
1. L-Tryptophan => L-Formylkynurenine. L-Tryptophan + Oxygen <=> L-Formylkynurenine (R00678, EC 1.13.11.11). Catalysed by tryptophan 2,3-dioxygenase: T19A14A_3607.
2. L-Formylkynurenine => L-Kynurenine. Reaction R01959.
3. L-Kynurenine => 3-Hydroxy-L-kynurenine. Reaction R01960.
4. 3-Hydroxy-L-kynurenine => 3-Hydroxyanthranilate. 3-Hydroxy-L-kynurenine + H2O <=> 3-Hydroxyanthranilate + L-Alanine (R02668, EC 3.7.1.3). Catalysed by kynureninase: kynU (T19A14A_2745).
5. 3-Hydroxyanthranilate => 2-Amino-3-carboxymuconate semialdehyde. 3-Hydroxyanthranilate + Oxygen <=> 2-Amino-3-carboxymuconate semialdehyde (R02665, EC 1.13.11.6). Catalysed by 3-hydroxyanthranilate 3,4-dioxygenase: nbaC (T19A14A_2736).
6. 2-Amino-3-carboxymuconate semialdehyde => 2-Aminomuconate semialdehyde. Reaction R04323.
7. 2-Aminomuconate semialdehyde => 2-Aminomuconate. 2-Aminomuconate semialdehyde + NAD+ + H2O <=> 2-Aminomuconate + H+ + NADH (R03889, EC 1.2.1.32). Catalysed by aminomuconate-semialdehyde/2-hydroxymuconate-6-semialdehyde dehydrogenase: dmpC (T19A14A_2739).

Further reactions
  3-Hydroxyanthranilate => Cinnavalininate. 2 3-Hydroxyanthranilate + 4 Oxygen <=> Cinnavalininate + 2 Superoxide + 2 Hydrogen peroxide + 2 H+ (R02670, EC 1.11.1.21). Catalysed by catalase-peroxidase: katG (T19A14A_2986).
  Indole-3-acetaldehyde => Indole-3-acetate. Indole-3-acetaldehyde + NAD+ + H2O <=> Indole-3-acetate + NADH + H+ (R02678, EC 1.2.1.3). Catalysed by aldehyde dehydrogenase (NAD+): aldH (T19A14A_3319).
  L-Formylkynurenine => Formylanthranilate. L-Formylkynurenine + H2O <=> Formylanthranilate + L-Alanine (R03936, EC 3.7.1.3). Catalysed by kynureninase: kynU.
  L-Kynurenine => Anthranilate. L-Kynurenine + H2O <=> Anthranilate + L-Alanine (R00987, EC 3.7.1.3). Catalysed by kynureninase: kynU.
  2-Oxoadipate => Glutaryl-CoA. 2-Oxoadipate + CoA + NAD+ <=> Glutaryl-CoA + CO2 + NADH + H+ (R01933, EC 1.2.1.-). Catalysed by dihydrolipoyl dehydrogenase: lpdA (T19A14A_2632), odhL (T19A14A_3154); 2-oxoglutarate dehydrogenase E2 component (dihydrolipoamide succinyltransferase): sucB (T19A14A_0478), bfmBB (T19A14A_1767).
  Crotonoyl-CoA => (S)-3-Hydroxybutanoyl-CoA. (S)-3-Hydroxybutanoyl-CoA <=> Crotonoyl-CoA + H2O (R03026, EC 4.2.1.17). Catalysed by enoyl-CoA hydratase: echA (T19A14A_2127).
  Acetoacetyl-CoA => Acetyl-CoA. 2 Acetyl-CoA <=> CoA + Acetoacetyl-CoA (R00238, EC 2.3.1.9). Catalysed by acetyl-CoA C-acetyltransferase: phaA (T19A14A_2493).
  2-Aminomuconate => gamma-Oxalocrotonate. 2-Aminomuconate + H2O <=> gamma-Oxalocrotonate + Ammonia (R03887, EC 3.5.99.5). Catalysed by 2-aminomuconate deaminase: amnD (T19A14A_2741).
  5-Hydroxyindoleacetaldehyde => 5-Hydroxyindoleacetate. 5-Hydroxyindoleacetaldehyde + NAD+ + H2O <=> 5-Hydroxyindoleacetate + H+ + NADH (R04903, EC 1.2.1.3). Catalysed by aldehyde dehydrogenase (NAD+): aldH.
